Carbohydrate-active enzymes of one genome, by CAZy family (locus or protein name [GenBank protein]).
Glycoside Hydrolases (GH) in 7 proteins; GlycosylTransferases (GT) in 20 proteins; Polysaccharide Lyases (PL) in 1 proteins; Carbohydrate Esterases (CE) in 1 proteins; Carbohydrate-Binding Modules (CBM) in 1 proteins

GH3 (1): QUR79_07795 [WPD02646.1]
GH17 (1): QUR79_09365 [WPD02952.1]
GH17+GT2 (1): QUR79_08920 [WPD02864.1]
GH23 (1): QUR79_08030 [WPD02692.1]
GH23+CBM50 (1): QUR79_10275 [WPD03127.1]
GH102 (1): QUR79_04315 [WPD04113.1]
GH108 (1): QUR79_00310 [WPD03354.1]
GT2 (4): QUR79_06170 [WPD02333.1]; QUR79_06145 [WPD02328.1]; QUR79_09995 [WPD03072.1]; QUR79_04155 (fragment) [WPD04081.1]
GT4 (4): QUR79_06150 [WPD02329.1]; QUR79_09915 [WPD03056.1]; QUR79_06210 (fragment) [WPD02341.1]; QUR79_09885 [WPD03050.1]
GT9 (4): QUR79_06185 [WPD02336.1]; QUR79_06155 [WPD02330.1]; QUR79_06100 (WaaC) [WPD04393.1]; QUR79_06175 [WPD02334.1]
GT19 (1): QUR79_03930 (LpxB) [WPD04036.1]
GT28 (1): QUR79_06730 [WPD02435.1]
GT30 (1): QUR79_04990 (WaaA) [WPD04241.1]
GT51 (1): QUR79_05590 [WPD04358.1]
GT119 (2): QUR79_07300 [WPD02547.1]; QUR79_06735 [WPD02436.1]
GTnc (1): QUR79_04190 (PseG) [WPD04088.1]
PL12 (1): QUR79_09890 (fragment) [WPD03051.1]
CE11 (1): QUR79_04480 (LpxC) (fragment) [WPD04145.1]

The entry described above is Arcobacter sp. DSM 115972.